MapMan bin: Protein modification > phosphorylation > TKL protein kinase superfamily > LRR-X protein kinase families
Species: Brachypodium distachyon
Database: MapMan bin assignment (PLAZA 5.0)
Identifier: 18.4.1.10
Parent bin: Protein modification > phosphorylation > TKL protein kinase superfamily
Child terms with annotated genes: Protein modification > phosphorylation > TKL protein kinase superfamily > LRR-X protein kinase families > protein kinase (LRR-Xa) (3); Protein modification > phosphorylation > TKL protein kinase superfamily > LRR-X protein kinase families > protein kinase (LRR-Xb) (18); Protein modification > phosphorylation > TKL protein kinase superfamily > LRR-X protein kinase families > protein kinase (LRR-Xc) (2)

Protein modification > phosphorylation > TKL protein kinase superfamily > LRR-X protein kinase families > protein kinase (LRR-Xa) (3):
- LOC100830788 (probable inactive receptor kinase At1g27190)
- LOC100842690 (probably inactive leucine-rich repeat receptor-like protein kinase At5g48380)
- LOC100833264 (probably inactive leucine-rich repeat receptor-like protein kinase At5g48380)

Protein modification > phosphorylation > TKL protein kinase superfamily > LRR-X protein kinase families > protein kinase (LRR-Xb) (18):
Bradi3g01577 Bradi3g04217 Bradi3g04227 LOC100823478 LOC100825302 LOC100830483 LOC100830520 LOC100833129 LOC100833639 LOC100835156 LOC100837944 LOC100839465 LOC100841679 LOC100842531 LOC100843797 LOC100844584 LOC106866518 LOC112268550

Protein modification > phosphorylation > TKL protein kinase superfamily > LRR-X protein kinase families > protein kinase (LRR-Xc) (2):
- LOC100840961 (leucine-rich repeat receptor-like tyrosine-protein kinase PXC3)
- LOC100842403 (leucine-rich repeat receptor-like tyrosine-protein kinase PXC3)
